MapMan bin: RNA biosynthesis > RNA polymerase II-dependent transcription > transcription co-activation > MEDIATOR complex > middle module > component MED10
Species: Brassica rapa
Database: MapMan bin assignment (PLAZA 5.0)
Identifier: 15.3.4.4.2.4
Parent bin: RNA biosynthesis > RNA polymerase II-dependent transcription > transcription co-activation > MEDIATOR complex > middle module

Genes assigned to this bin (2):
- BraA09t39504Z
- BraA07t29074Z
